A KEGG organism pathway
Organism: Sulfitobacter dubius (Prokaryotes > Bacteria > Alphaproteobacteria > Sulfitobacter)
The steps and any description are KEGG's general ones. This genome's genes are matched to them by orthology.
Only part of this genome's gene assignments is listed here.

## Reaction sequence 1
1. D-Glucose 1-phosphate => dTDP-glucose. dTTP + D-Glucose 1-phosphate <=> Diphosphate + dTDP-glucose (R02328, EC 2.7.7.24). Catalysed by glucose-1-phosphate thymidylyltransferase: rfbA (R1T39_18850).
2. dTDP-glucose => dTDP-4-oxo-6-deoxy-D-glucose. dTDP-glucose <=> dTDP-4-oxo-6-deoxy-D-glucose + H2O (R06513, EC 4.2.1.46). Catalysed by dTDP-glucose 4,6-dehydratase: rfbB (R1T39_18860).
3. dTDP-4-oxo-6-deoxy-D-glucose <=> dTDP-4-dehydro-beta-L-rhamnose (R06514, EC 5.1.3.13). Catalysed by dTDP-4-dehydrorhamnose 3,5-epimerase: rfbC (R1T39_18865).
4. dTDP-4-dehydro-beta-L-rhamnose => dTDP-L-rhamnose. dTDP-L-rhamnose + NADP+ <=> dTDP-4-dehydro-beta-L-rhamnose + NADPH + H+ (R02777, EC 1.1.1.133). Catalysed by dTDP-4-dehydrorhamnose reductase: rfbD (R1T39_18855).

## Further reactions
* UDP-glucose => UDP-glucuronate. UDP-glucose + H2O + 2 NAD+ <=> UDP-glucuronate + 2 NADH + 2 H+ (R00286, EC 1.1.1.22). Catalysed by UDPglucose 6-dehydrogenase: R1T39_16080.
* D-Arabinose 5-phosphate => 3-Deoxy-D-manno-octulosonate 8-phosphate. 3-Deoxy-D-manno-octulosonate 8-phosphate + Orthophosphate <=> Phosphoenolpyruvate + D-Arabinose 5-phosphate + H2O (R03254, EC 2.5.1.55). Catalysed by 2-dehydro-3-deoxyphosphooctonate aldolase (KDO 8-P synthase): kdsA (R1T39_15590).
* GDP-mannose => GDP-4-dehydro-6-deoxy-D-mannose. GDP-mannose <=> GDP-4-dehydro-6-deoxy-D-mannose + H2O (R00888, EC 4.2.1.47). Catalysed by GDPmannose 4,6-dehydratase: gmd (R1T39_18825).
* D-Mannose 1-phosphate <=> GDP-mannose. GTP + D-Mannose 1-phosphate <=> Diphosphate + GDP-mannose (R00885, EC 2.7.7.13). Catalysed by mannose-1-phosphate guanylyltransferase / mannose-6-phosphate isomerase: R1T39_18795.
* D-Glucose 1-phosphate <=> UDP-glucose. UTP + D-Glucose 1-phosphate <=> Diphosphate + UDP-glucose (R00289, EC 2.7.7.9). Catalysed by UTP--glucose-1-phosphate uridylyltransferase: galU (R1T39_10465).
* N-Acetyl-alpha-D-glucosamine 1-phosphate => UDP-N-acetyl-alpha-D-glucosamine. UTP + N-Acetyl-alpha-D-glucosamine 1-phosphate <=> Diphosphate + UDP-N-acetyl-alpha-D-glucosamine (R00416, EC 2.7.7.23). Catalysed by bifunctional UDP-N-acetylglucosamine pyrophosphorylase / glucosamine-1-phosphate N-acetyltransferase: glmU (R1T39_05465).

This pathway is O-Antigen nucleotide sugar biosynthesis - Sulfitobacter dubius.
KEGG pathway sdub00541
Class: Metabolism > Glycan biosynthesis and metabolism

## Modules complete in this genome
* dTDP-L-Rha biosynthesis, Glc-1P => dTDP-L-Rha (M00793)
